Mitochondrial complex II assembly
Organism: Mus musculus. WikiPathways WP4920.
This pathway was inferred from Homo sapiens pathway WP4920.gpml (WP4920_r117791) with a 100.0% conversion rate.
Classified as: oxidative phosphorylation pathway; electron transport chain pathway

Complex II or succinate dehydrogenase (quinone) is shared between the TCA cycle and the ETC. It has no proton pumping activity. It is composed of four  subunits encoded by nDNA. Two subunits are hydrophillic, SDHA and SDHB, and two subunits are hydrophobic: SDHC and SDHD. Complex II assembly occurs through the independent maturation of these subunits mediated by subunit-specific chaperones.

Steps of the pathway (the order is not curated; it follows the arrows of the diagram):
1. (Sdhd, Sdhc) leads to Sdhd:Sdhb:Sdhc:Sdha complex
2. (Sdhb, Sdhaf1) leads to (Sdhb, Sdhaf3, Sdhaf1) (promoted by Sdhaf3)
3. (Sdhb, Sdhaf3, Sdhaf1) leads to (Sdhb, Sdhaf3, Sdhaf1, Sdha)
4. (Sdhb, Sdhaf3, Sdhaf1, Sdha) leads to Sdhd:Sdhb:Sdhc:Sdha complex
5. FAD leads to (Sdhaf2, Sdha)
6. (Sdhaf2, Sdha) leads to (Sdhaf4, Sdha) + Sdhaf2 (promoted by Sdhaf4)
7. (Sdhaf4, Sdha) leads to (Sdhb, Sdhaf3, Sdhaf1, Sdha) + Sdhaf4

Also drawn, without a connecting line: Sdhaf1

Gene products (8): Sdhd, Sdhaf2, Sdhb, Sdha, Sdhc, Sdhaf1, Sdhaf3, Sdhaf4

Small molecules: FAD (CHEBI:16238)

Diagram labels: Complex II; IMS; Matrix
References:
- Signes A et al. (2018) Assembly of mammalian oxidative phosphorylation complexes I-V and supercomplexes. Essays Biochem. PMID 30030361